One subsystem of EMBL GEMs Clostridium magnum DSM 2767, a genome-scale metabolic model of Clostridium magnum DSM 2767: 5 reactions and 4 genes.
The model file names no subsystems; reactions are grouped by the subsystem or pathway that their identifiers have in BiGG, VMH, KEGG or MetaCyc, so a group may be only a fragment of its pathway.

1. Benzoylsuccinyl-CoA thiolase
   CoA + 4 H+ + O-Succinylbenzoyl-CoA <-> Succinyl-CoA + Benzoyl-CoA  (cytosol)

2. Succinyl:4-hydroxybenzoate CoA transferase
   4-Hydroxybenzoate + Succinyl-CoA <-> Succinate + 4 hydroxybenoyl CoA  (cytosol)

3. 4-hydroxybenzoylCoA reducatse
   6 H+ + 4 hydroxybenoyl CoA + Ferredoxin (reduced form 4:2) -> H2O + Benzoyl-CoA + Ferredoxin (oxidized form 4:2)  (cytosol)
   Genes: WP_066629806.1 and WP_066629809.1 and WP_082832001.1

4. Benzyl alcohol dehydrogenase, EC 1.1.1.90
   NAD+ + Benzyl alcohol <-> H+ + NADH + Benzaldehyde  (cytosol)
   Genes: WP_066629180.1

5. Benzaldehyde dehydrogenase, EC 1.2.1.29
   H2O + NAD+ + Benzaldehyde -> 2 H+ + NADH + Benzoate  (cytosol)

Subsystem: Aromatic Compound degradation